Carbohydrate-active enzymes of one genome, by CAZy family (locus or protein name [GenBank protein]).
Glycoside Hydrolases (GH) in 9 proteins; GlycosylTransferases (GT) in 25 proteins; Carbohydrate Esterases (CE) in 2 proteins; Carbohydrate-Binding Modules (CBM) in 3 proteins

GH3
  PG912_05030 [WBX72133.1]
GH20
  PG912_09525 [WBX70504.1]
GH23
  PG912_04020 [WBX71949.1]
GH73+CBM50
  PG912_03010 [WBX71772.1]
GH92
  PG912_13525 [WBX71205.1]
GH109
  PG912_05125 (fragment) [WBX72151.1]
  PG912_05120 (fragment) [WBX72150.1]
GH113
  PG912_12495 [WBX71014.1]
GH171
  PG912_07765 [WBX70188.1]
GT2
  PG912_12525 [WBX71020.1]
  PG912_07205 [WBX70084.1]
  PG912_12465 [WBX71008.1]
  PG912_10850 [WBX70730.1]
  PG912_12520 [WBX71019.1]
  PG912_02305 [WBX71641.1]
  PG912_09760 [WBX70545.1]
  PG912_08530 [WBX70325.1]
GT4
  PG912_05085 [WBX72144.1]
  PG912_10870 (fragment) [WBX70734.1]
  PG912_10840 [WBX70728.1]
  PG912_10865 [WBX70733.1]
  PG912_08025 (BshA) [WBX70236.1]
  PG912_10875 (fragment) [WBX70735.1]
  PG912_10835 [WBX70727.1]
GT5
  PG912_00920 (fragment) [WBX71397.1]
GT19
  PG912_11135 (LpxB) [WBX70770.1]
GT28
  PG912_11520 (MurG) [WBX70841.1]
GT51
  PG912_00950 [WBX71402.1]
  PG912_13250 [WBX71155.1]
  PG912_06480 (PbpC) [WBX72374.1]
GT119
  PG912_11525 [WBX70842.1]
  PG912_11405 (RodA) [WBX70821.1]
GTnc
  PG912_05090 [WBX72145.1]
  PG912_02415 [WBX71663.1]
CE11
  PG912_07100 [WBX70065.1]
CE14
  PG912_04395 (Bshb1) [WBX72016.1]
CBM50
  PG912_01620 (LysM) [WBX71515.1]
CBM50+CBM50+CBM50
  PG912_10795 [WBX70719.1]

Together, these records describe Tenacibaculum retecalamus 18-3228-7B.